Vesicle trafficking > post-Golgi trafficking > coat protein recruiting
Vanilla planifolia, MapMan bin assignment (PLAZA 5.0)

Identifier: 22.3.2
Parent bin: Vesicle trafficking > post-Golgi trafficking
Child terms with annotated genes: Vesicle trafficking > post-Golgi trafficking > coat protein recruiting > ARF-GTPase (7); Vesicle trafficking > post-Golgi trafficking > coat protein recruiting > ARF-GTPase guanyl-nucleotide exchange (7); Vesicle trafficking > post-Golgi trafficking > coat protein recruiting > ARF-GTPase activation (11)

Vesicle trafficking > post-Golgi trafficking > coat protein recruiting > ARF-GTPase (7):
- HPP92_018271
- HPP92_022834
- HPP92_017022
- HPP92_000809
- HPP92_026684
- HPP92_020597
- HPP92_023537

Vesicle trafficking > post-Golgi trafficking > coat protein recruiting > ARF-GTPase guanyl-nucleotide exchange (7):
- HPP92_012348
- HPP92_002719
- HPP92_021917
- HPP92_001572
- HPP92_001579
- HPP92_020666
- HPP92_021916

Vesicle trafficking > post-Golgi trafficking > coat protein recruiting > ARF-GTPase activation (11):
HPP92_003829, HPP92_004181, HPP92_005945, HPP92_007041, HPP92_007042, HPP92_012819, HPP92_015529, HPP92_017863, HPP92_021137, HPP92_022814, HPP92_028583
